L-histidine biosynthesis in Suhomyces tanzawaensis NRRL Y-17324

Class: Amino-acid biosynthesis. Proteins placed by automatic annotation (unreviewed entries).

Sub-pathway: L-histidine from 5-phospho-alpha-D-ribose 1-diphosphate
Step 1 of 9: ATP phosphoribosyltransferase (EC 2.4.2.17). Genes: CANTADRAFT_47466 (A0A1E4SM23)
  1-(5-phospho-beta-D-ribosyl)-ATP + diphosphate = 5-phospho-alpha-D-ribose 1-diphosphate + ATP [RHEA:18473]
Step 3 of 9: phosphoribosyl-AMP cyclohydrolase (EC 3.5.4.19); phosphoribosyl-ATP diphosphatase (EC 3.6.1.31); histidinol dehydrogenase (EC 1.1.1.23). Genes: CANTADRAFT_55292 (A0A1E4SDV4)
  1-(5-phospho-beta-D-ribosyl)-5'-AMP + H2O = 1-(5-phospho-beta-D-ribosyl)-5-[(5-phospho-beta-D-ribosylamino)methylideneamino]imidazole-4-carboxamide [RHEA:20049]
  1-(5-phospho-beta-D-ribosyl)-ATP + H2O = 1-(5-phospho-beta-D-ribosyl)-5'-AMP + diphosphate + H(+) [RHEA:22828]
  L-histidinol + 2 NAD(+) + H2O = L-histidine + 2 NADH + 3 H(+) [RHEA:20641]
Step 4 of 9: 1-(5-phosphoribosyl)-5-[(5-phosphoribosylamino)methylideneamino]imidazole-4-carboxamide isomerase (EC 5.3.1.16). Genes: CANTADRAFT_8162 (A0A1E4SBV5)
  1-(5-phospho-beta-D-ribosyl)-5-[(5-phospho-beta-D-ribosylamino)methylideneamino]imidazole-4-carboxamide = 5-[(5-phospho-1-deoxy-D-ribulos-1-ylimino)methylamino]-1-(5-phospho-beta-D-ribosyl)imidazole-4-carboxamide [RHEA:15469]
Step 5 of 9: imidazole glycerol-phosphate synthase (EC 4.3.2.10); glutaminase (EC 3.5.1.2). Genes: CANTADRAFT_54638 (A0A1E4SE75)
  5-[(5-phospho-1-deoxy-D-ribulos-1-ylimino)methylamino]-1-(5-phospho-beta-D-ribosyl)imidazole-4-carboxamide + L-glutamine = D-erythro-1-(imidazol-4-yl)glycerol 3-phosphate + 5-amino-1-(5-phospho-beta-D-ribosyl)imidazole-4-carboxamide + L-glutamate + H(+) [RHEA:24793]
  L-glutamine + H2O = L-glutamate + NH4(+) [RHEA:15889]
Step 6 of 9: imidazoleglycerol-phosphate dehydratase (EC 4.2.1.19). Genes: CANTADRAFT_4540 (A0A1E4SLW9)
  D-erythro-1-(imidazol-4-yl)glycerol 3-phosphate = 3-(imidazol-4-yl)-2-oxopropyl phosphate + H2O [RHEA:11040]
Step 8 of 9: histidinol-phosphatase (EC 3.1.3.15). Genes: CANTADRAFT_22331 (A0A1E4SFN1)
  L-histidinol phosphate + H2O = L-histidinol + phosphate [RHEA:14465]
